Galactose metabolism in Lasiodiplodia theobromae

Class: Carbohydrate metabolism. Proteins placed by automatic annotation (unreviewed entries).

Member: galactokinase (EC 2.7.1.6). Genes: GAL1 (DBV05_g4187, A0A5N5DGZ5)
  alpha-D-galactose + ATP = alpha-D-galactose 1-phosphate + ADP + H(+) [RHEA:13553]
Member: UDP-glucose--hexose-1-phosphate uridylyltransferase (EC 2.7.7.12). Genes: gal-7 (DBV05_g1139, A0A5N5DSA4)
  alpha-D-galactose 1-phosphate + UDP-alpha-D-glucose = alpha-D-glucose 1-phosphate + UDP-alpha-D-galactose [RHEA:13989]
Member: UDP-glucose 4-epimerase (EC 5.1.3.2). Genes: GAL10_0 (DBV05_g2007, A0A5N5DQ27)
  UDP-alpha-D-glucose = UDP-alpha-D-galactose [RHEA:22168]
